Pentose and glucuronate interconversion in Gracilibacillus orientalis

Class: Carbohydrate metabolism. Proteins placed by automatic annotation (unreviewed entries).

Member: glucuronate isomerase (EC 5.3.1.12). Genes: uxaC (SAMN04487943_10331, A0A1I4JKU9)
  D-glucuronate = D-fructuronate [RHEA:13049]
  aldehydo-D-galacturonate = keto-D-tagaturonate [RHEA:27702]
Member: mannonate dehydratase (EC 4.2.1.8). Genes: uxuA (SAMN04487943_10254, A0A1I4IDM9)
  D-mannonate = 2-dehydro-3-deoxy-D-gluconate + H2O [RHEA:20097]
